MapMan bin: Chromatin organisation > DNA methylation > RNA-independent DNA methylation > chromatin remodeling factor (DDM1)
Species: Lupinus albus
Database: MapMan bin assignment (PLAZA 5.0)
Identifier: 12.5.2.1
Parent bin: Chromatin organisation > DNA methylation > RNA-independent DNA methylation

Genes assigned to this bin (1):
- Lalb_Chr09g0322481
